# Chromatin organisation > organelle machinery > plastid nucleoid-associated activities

Organism: Ananas comosus
Source: MapMan bin assignment (PLAZA 5.0)

Chromatin organisation > organelle machinery > plastid nucleoid-associated activities > DNA-binding factor (PEND) (1):
- Aco013726

Chromatin organisation > organelle machinery > plastid nucleoid-associated activities > regulatory protein (TCP34) (1):
- LOC109710833 (uncharacterized LOC109710833)

Identifier: 12.6.2
Parent bin: Chromatin organisation > organelle machinery
Child terms with annotated genes: Chromatin organisation > organelle machinery > plastid nucleoid-associated activities > DNA-binding factor (PEND) (1); Chromatin organisation > organelle machinery > plastid nucleoid-associated activities > regulatory protein (TCP34) (1)
